A KEGG organism pathway
Organism: Novosphingobium pentaromativorans (Prokaryotes > Bacteria > Alphaproteobacteria > Novosphingobium)
Derived from the reference map by orthology, which does not show that the pathway is active here.

Interactions and regulation (reference wiring, genes placed by orthology):
  JI59_07035 [acrA] group (JI59_07035 [acrA], JI59_24880 [acrA], JI59_02255 [acrA], JI59_07985 [acrA]) binds JI59_07040 [acrB]/JI59_24875 [acrB]/JI59_02250 [acrB].
  The complex of JI59_07035 [acrA] group + JI59_07040 [acrB]/JI59_24875 [acrB]/JI59_02250 [acrB] binds JI59_23055 [tolC]/JI59_11700 [tolC]/JI59_13705 [tolC].

Genes:
  JI59_19190: N-acetylmuramoyl-L-alanine amidase [K01448; EC 3.5.1.28]
  JI59_13645: protease [K04771; EC 3.4.21.107]
  JI59_07035: hemolysin D [K03585]
  JI59_24880: hemolysin D [K03585]
  JI59_02255: hemolysin D [K03585]
  JI59_07985: transporter [K03585]
  JI59_07040: multidrug transporter [K18138]
  JI59_24875: multidrug transporter [K18138]
  JI59_02250: multidrug transporter [K18138]
  JI59_23055: membrane protein [K12340]
  JI59_11700: membrane protein [K12340]
  JI59_13705: type I secretion protein TolC [K12340]

This pathway is Cationic antimicrobial peptide (CAMP) resistance - Novosphingobium pentaromativorans.
KEGG pathway npn01503
Class: Human Diseases > Drug resistance: antimicrobial
